One subsystem of EMBL GEMs Rheinheimera perlucida DSM 18276, a genome-scale metabolic model of Rheinheimera perlucida DSM 18276: 4 reactions and 6 genes.
The model file names no subsystems; reactions are grouped by the subsystem or pathway that their identifiers have in BiGG, VMH, KEGG or MetaCyc, so a group may be only a fragment of its pathway.

- Dihydroxyacetone phosphate → Methylglyoxal + Phosphate in the cytosol. Methylglyoxal synthase (EC 4.2.3.3), encoded by WP_019675278.1 (can also be spontaneous).
- H+ + Methylglyoxal + NADPH → Acetol + NADP+ in the cytosol. Aldose reductase (methylglyoxal) (EC 1.1.1.-), encoded by WP_019676123.1.
- Reduced glutathione + Methylglyoxal → (R)-S-Lactoylglutathione in the cytosol. Lactoylglutathione lyase (EC 4.4.1.5), encoded by WP_026349271.1 or WP_026349288.1.
- H2O + (R)-S-Lactoylglutathione → Reduced glutathione + H+ + D-Lactate in the cytosol. Hydroxyacylglutathione hydrolase (EC 3.1.2.6), encoded by WP_019674778.1 or WP_019677403.1.

Subsystem: Methylglyoxal Metabolism